Organism: Nonomuraea montanisoli. Proteins placed by automatic annotation (unreviewed entries).

Member: 5-amino-6-(D-ribitylamino)uracil--L-tyrosine 4-hydroxyphenyl transferase (EC 2.5.1.147); 7,8-didemethyl-8-hydroxy-5-deazariboflavin synthase (EC 4.3.1.32). Genes: HTZ77_01595 (A0A7Y6I1T3)
  5-amino-6-(D-ribitylamino)uracil + L-tyrosine + S-adenosyl-L-methionine = 5-amino-5-(4-hydroxybenzyl)-6-(D-ribitylimino)-5,6-dihydrouracil + 2-iminoacetate + 5'-deoxyadenosine + L-methionine + H(+) [RHEA:55200]
  5-amino-5-(4-hydroxybenzyl)-6-(D-ribitylimino)-5,6-dihydrouracil + S-adenosyl-L-methionine = 7,8-didemethyl-8-hydroxy-5-deazariboflavin + 5'-deoxyadenosine + L-methionine + NH4(+) + H(+) [RHEA:55204]

Pathway: coenzyme F0 biosynthesis (cofactor biosynthesis) in Nonomuraea montanisoli.
